Pathway: Butanoate metabolism - Nitrosococcus halophilus
KEGG pathway nhl00650
Organism: Nitrosococcus halophilus (Prokaryotes > Bacteria > other Gammaproteobacteria > Nitrosococcus)
The steps and any description are KEGG's general ones. This genome's genes are matched to them by orthology.
Class: Metabolism > Carbohydrate metabolism

Reactions
* Acetyl-CoA <=> Acetoacetyl-CoA. 2 Acetyl-CoA <=> CoA + Acetoacetyl-CoA (R00238, EC 2.3.1.9). Catalysed by acetyl-CoA C-acetyltransferase: Nhal_2480, Nhal_2498.
* (S)-3-Hydroxy-3-methylglutaryl-CoA => Acetoacetate + Acetyl-CoA. (S)-3-Hydroxy-3-methylglutaryl-CoA <=> Acetyl-CoA + Acetoacetate (R01360, EC 4.1.3.4). Catalysed by hydroxymethylglutaryl-CoA lyase: Nhal_2501.
* Succinate semialdehyde => Succinate. Succinate semialdehyde + NAD+ + H2O <=> Succinate + NADH + H+ (R00713, EC 1.2.1.16). Catalysed by succinate-semialdehyde dehydrogenase / glutarate-semialdehyde dehydrogenase: Nhal_0232.
* Succinate semialdehyde => Succinate. Succinate semialdehyde + NADP+ + H2O <=> Succinate + NADPH + H+ (R00714, EC 1.2.1.16, 1.2.1.79). Catalysed by succinate-semialdehyde dehydrogenase / glutarate-semialdehyde dehydrogenase: Nhal_0232.
* Acetoacetate => Acetoacetyl-CoA. ATP + Acetoacetate + CoA <=> AMP + Diphosphate + Acetoacetyl-CoA (R01357, EC 6.2.1.16). Catalysed by acetoacetyl-CoA synthetase: Nhal_2509.
* Succinate <=> Fumarate. Quinone + Succinate <=> Hydroquinone + Fumarate (R02164, EC 1.3.5.1). Catalysed by succinate dehydrogenase flavoprotein subunit: Nhal_0708; succinate dehydrogenase iron-sulfur subunit: Nhal_0709; succinate dehydrogenase cytochrome b subunit: Nhal_0706; succinate dehydrogenase membrane anchor subunit: Nhal_0707.
* Pyruvate => (S)-2-Acetolactate. (S)-2-Acetolactate + CO2 <=> 2 Pyruvate (R00226, EC 2.2.1.6). Catalysed by acetolactate synthase I/II/III large subunit: Nhal_0655, Nhal_1401; acetolactate synthase I/III small subunit: Nhal_0656.
* Crotonoyl-CoA <=> (S)-3-Hydroxybutanoyl-CoA. (S)-3-Hydroxybutanoyl-CoA <=> Crotonoyl-CoA + H2O (R03026, EC 4.2.1.17). Catalysed by 3-hydroxyacyl-CoA dehydrogenase / enoyl-CoA hydratase / 3-hydroxybutyryl-CoA epimerase: Nhal_2077, Nhal_2479.
* (S)-3-Hydroxybutanoyl-CoA <=> Acetoacetyl-CoA. (S)-3-Hydroxybutanoyl-CoA + NAD+ <=> Acetoacetyl-CoA + NADH + H+ (R01975, EC 1.1.1.35). Catalysed by 3-hydroxyacyl-CoA dehydrogenase / enoyl-CoA hydratase / 3-hydroxybutyryl-CoA epimerase: Nhal_2077, Nhal_2479.
* (S)-3-Hydroxybutanoyl-CoA <=> (R)-3-Hydroxybutanoyl-CoA (R03276, EC 5.1.2.3). Catalysed by 3-hydroxyacyl-CoA dehydrogenase / enoyl-CoA hydratase / 3-hydroxybutyryl-CoA epimerase: Nhal_2077, Nhal_2479.
